MapMan bin: Amino acid metabolism > biosynthesis > shikimate family > phenylalanine and tyrosine > chorismate mutase
Species: Petunia axillaris
Database: MapMan bin assignment (PLAZA 5.0)
Identifier: 4.1.5.2.1
Parent bin: Amino acid metabolism > biosynthesis > shikimate family > phenylalanine and tyrosine

Genes assigned to this bin (2):
- Peaxi162Scf00166g00931
- Peaxi162Scf00495g00010
